Organism: Daucus carota
Source: MapMan bin assignment (PLAZA 5.0)

Genes assigned to this bin (3):
- DCAR_000454
- DCAR_014952
- DCAR_017743

MapMan bin: External stimuli response > gravity > sensing and signalling > ubiquitin protein ligase (SGR9)
Identifier: 26.3.1.1
Parent bin: External stimuli response > gravity > sensing and signalling
